Molybdopterin biosynthesis in Microbacterium aurum

Class: Cofactor biosynthesis. Proteins placed by automatic annotation (unreviewed entries).

Member: molybdopterin molybdotransferase (EC 2.10.1.1). Genes: BOH66_04740 (A0A1P8UCD7)
  adenylyl-molybdopterin + molybdate = Mo-molybdopterin + AMP + H(+) [RHEA:35047]
Member: GTP 3',8-cyclase (EC 4.1.99.22). Genes: moaA (BOH66_04780, A0A1P8U6B7)
  GTP + AH2 + S-adenosyl-L-methionine = (8S)-3',8-cyclo-7,8-dihydroguanosine 5'-triphosphate + 5'-deoxyadenosine + L-methionine + A + H(+) [RHEA:49576]
Member: cyclic pyranopterin monophosphate synthase (EC 4.6.1.17). Genes: moaC (BOH66_04735, A0A1P8U6A9)
  (8S)-3',8-cyclo-7,8-dihydroguanosine 5'-triphosphate = cyclic pyranopterin phosphate + diphosphate [RHEA:49580]
Other members. Genes: BOH66_04710 (A0A1P8U695)
